Organism: Salibacterium halotolerans. Proteins placed by automatic annotation (unreviewed entries).

Sub-pathway: betaine aldehyde from choline (cytochrome c reductase route)
Step 1 of 1: choline dehydrogenase (EC 1.1.99.1). Genes: SAMN05518683_10452 (A0A1I5PB30)
  choline + A = betaine aldehyde + AH2 [RHEA:17433]

Pathway: betaine biosynthesis via choline pathway (amine and polyamine biosynthesis) in Salibacterium halotolerans.
